Pathway: Arginine biosynthesis - Lachnoanaerobaculum gingivalis
KEGG pathway lgg00220
Organism: Lachnoanaerobaculum gingivalis (Prokaryotes > Bacteria > Clostridia > Lachnoanaerobaculum)
The steps and any description are KEGG's general ones. This genome's genes are matched to them by orthology.
Class: Metabolism > Amino acid metabolism

Ornithine biosynthesis, glutamate => ornithine (module M00028, complete in this genome)
Step 1: L-Glutamate => N-Acetyl-L-glutamate. Acetyl-CoA + L-Glutamate <=> CoA + N-Acetyl-L-glutamate (R00259, EC 2.3.1.1). Catalysed by glutamate N-acetyltransferase / amino-acid N-acetyltransferase: argJ (QJR73_00510); N-acetylglutamate synthase: QJR73_00505.
Step 2: N-Acetyl-L-glutamate => N-Acetyl-L-glutamate 5-phosphate. ATP + N-Acetyl-L-glutamate <=> ADP + N-Acetyl-L-glutamate 5-phosphate (R02649, EC 2.7.2.8). Catalysed by acetylglutamate kinase: argB (QJR73_00515).
Step 3: N-Acetyl-L-glutamate 5-phosphate => N-Acetyl-L-glutamate 5-semialdehyde. N-Acetyl-L-glutamate 5-semialdehyde + Orthophosphate + NADP+ <=> N-Acetyl-L-glutamate 5-phosphate + NADPH + H+ (R03443, EC 1.2.1.38). Catalysed by N-acetyl-gamma-glutamyl-phosphate reductase: argC (QJR73_00500).
Step 4: N-Acetyl-L-glutamate 5-semialdehyde => N-Acetylornithine. N-Acetylornithine + 2-Oxoglutarate <=> N-Acetyl-L-glutamate 5-semialdehyde + L-Glutamate (R02283, EC 2.6.1.11). Catalysed by acetylornithine/N-succinyldiaminopimelate aminotransferase: QJR73_00520.
Step 5: N-Acetylornithine <=> L-Ornithine. N-Acetylornithine + L-Glutamate <=> L-Ornithine + N-Acetyl-L-glutamate (R02282, EC 2.3.1.35). Catalysed by glutamate N-acetyltransferase / amino-acid N-acetyltransferase: argJ.

Arginine biosynthesis, ornithine => arginine (module M00844, complete in this genome)
Step 1: Carbamoyl phosphate + L-Ornithine => L-Citrulline. Carbamoyl phosphate + L-Ornithine <=> Orthophosphate + L-Citrulline (R01398, EC 2.1.3.3). Catalysed by ornithine carbamoyltransferase: argF (QJR73_08575).
Step 2: L-Citrulline + L-Aspartate => N-(L-Arginino)succinate. ATP + L-Citrulline + L-Aspartate <=> AMP + Diphosphate + N-(L-Arginino)succinate (R01954, EC 6.3.4.5). Catalysed by argininosuccinate synthase: QJR73_07800.
Step 3: N-(L-Arginino)succinate => L-Arginine + Fumarate. N-(L-Arginino)succinate <=> Fumarate + L-Arginine (R01086, EC 4.3.2.1). Catalysed by argininosuccinate lyase: argH (QJR73_05620).

Ornithine-ammonia cycle (module M00978, partly present)
Step 1: Ammonia => L-Glutamine. ATP + L-Glutamate + Ammonia <=> ADP + Orthophosphate + L-Glutamine (R00253, EC 6.3.1.2). Catalysed by glutamine synthetase: glnA (QJR73_00525), QJR73_07825.
Step 2: L-Glutamine => Carbamoyl phosphate. 2 ATP + L-Glutamine + HCO3- + H2O <=> 2 ADP + Orthophosphate + L-Glutamate + Carbamoyl phosphate (R00575, EC 6.3.5.5). Catalysed by carbamoyl-phosphate synthase large subunit: QJR73_00435.
Step 3: Carbamoyl phosphate => L-Citrulline. Reaction R01398 (argF), as in step 1 of module M00844.
Step 4: L-Citrulline => N-(L-Arginino)succinate. Reaction R01954 (QJR73_07800), as in step 2 of module M00844.
Step 5: N-(L-Arginino)succinate => L-Arginine. Reaction R01086 (argH), as in step 3 of module M00844.
Step 6: L-Arginine => CO2 + Ammonia. Reaction R13308. No gene is listed for this step.

Further reactions
* Ammonia <=> Carbamoyl phosphate. ATP + Ammonia + HCO3- <=> ADP + Carbamoyl phosphate + H2O (R00150, EC 2.7.2.2). Catalysed by carbamate kinase: arcC (QJR73_10755).
* L-Glutamate <=> Ammonia. L-Glutamate + NADP+ + H2O <=> 2-Oxoglutarate + Ammonia + NADPH + H+ (R00248, EC 1.4.1.4). Catalysed by glutamate dehydrogenase (NADP+): gdhA (QJR73_01935).
* L-Glutamine => Ammonia. L-Glutamine + H2O <=> L-Glutamate + Ammonia (R00256, EC 6.3.5.5). Catalysed by carbamoyl-phosphate synthase large subunit: QJR73_00435.
* Urea => Ammonia + HCO3-. Urea + 2 H2O <=> HCO3- + 2 Ammonia (R13420, EC 3.5.1.5). Catalysed by urease subunit alpha: ureC (QJR73_11430); urease subunit beta: QJR73_11435; urease subunit gamma: QJR73_11440.
* 2-Oxoglutarate => L-Glutamate. L-Aspartate + 2-Oxoglutarate <=> Oxaloacetate + L-Glutamate (R00355, EC 2.6.1.1). Catalysed by aspartate aminotransferase: QJR73_05630.

Compounds on the reference map, across all species
CO2; Ammonia; L-Glutamate; 2-Oxoglutarate; L-Aspartate; L-Arginine; L-Glutamine; L-Ornithine; Urea; Fumarate; Carbamoyl phosphate; L-Citrulline; N-Acetylornithine; N-Acetyl-L-glutamate; Urea-1-carboxylate; N-Acetyl-L-glutamate 5-semialdehyde; N-(L-Arginino)succinate; N-Acetyl-L-glutamate 5-phosphate; N-Acetyl-L-citrulline; LysW-L-glutamate; LysW-L-glutamyl 5-phosphate; LysW-L-glutamate 5-semialdehyde; LysW-L-ornithine

Modules complete in this genome
* Ornithine biosynthesis, glutamate => ornithine (M00028)
* Arginine biosynthesis, ornithine => arginine (M00844)

Related pathways
* Citrate cycle (TCA cycle); Pyrimidine metabolism; Alanine, aspartate and glutamate metabolism; Arginine and proline metabolism; D-Amino acid metabolism; Nitrogen metabolism
